Pathway: Chlorocyclohexane and chlorobenzene degradation - Qipengyuania xiapuensis
KEGG pathway qxi00361
Organism: Qipengyuania xiapuensis (Prokaryotes > Bacteria > Alphaproteobacteria > Qipengyuania)
The steps and any description are KEGG's general ones. This genome's genes are matched to them by orthology.
Only part of this genome's gene assignments is listed here.
Class: Metabolism > Xenobiotics biodegradation and metabolism

## Reactions
  1,3,4,6-Tetrachloro-1,4-cyclohexadiene => 2,4,5-Trichloro-2,5-cyclohexadiene-1-ol. 1,3,4,6-Tetrachloro-1,4-cyclohexadiene + H2O <=> 2,4,5-Trichloro-2,5-cyclohexadiene-1-ol + Hydrochloric acid (R05369, EC 3.8.1.5). Catalysed by haloalkane dehalogenase: K3162_01280.
  2,4,5-Trichloro-2,5-cyclohexadiene-1-ol => 2,5-Dichloro-2,5-cyclohexadiene-1,4-diol. 2,4,5-Trichloro-2,5-cyclohexadiene-1-ol + H2O <=> 2,5-Dichloro-2,5-cyclohexadiene-1,4-diol + Hydrochloric acid (R05370, EC 3.8.1.5). Catalysed by haloalkane dehalogenase: K3162_01280.
  beta-1,2,3,4,5,6-Hexachlorocyclohexane => beta-2,3,4,5,6-Pentachlorocyclohexanol. beta-1,2,3,4,5,6-Hexachlorocyclohexane + H2O <=> beta-2,3,4,5,6-Pentachlorocyclohexanol + Hydrochloric acid (R07669, EC 3.8.1.5). Catalysed by haloalkane dehalogenase: K3162_01280.
  beta-2,3,4,5,6-Pentachlorocyclohexanol => beta-2,3,5,6-Tetrachloro-1,4-cyclohexanediol. beta-2,3,4,5,6-Pentachlorocyclohexanol + H2O <=> beta-2,3,5,6-Tetrachloro-1,4-cyclohexanediol + Hydrochloric acid (R07670, EC 3.8.1.5). Catalysed by haloalkane dehalogenase: K3162_01280.
